Pathway: Thiamine metabolism - Thioclava nitratireducens
KEGG pathway thw00730
Organism: Thioclava nitratireducens (Prokaryotes > Bacteria > Alphaproteobacteria > Thioclava)
Genes are placed on KEGG's reference pathway by orthology. The organism may not use every step.
Class: Metabolism > Metabolism of cofactors and vitamins

[Thiamine salvage pathway, HMP/HET => TMP (module M00899, complete in this genome)]
1) 5-(2-Hydroxyethyl)-4-methylthiazole => 4-Methyl-5-(2-phosphooxyethyl)thiazole. ATP + 5-(2-Hydroxyethyl)-4-methylthiazole <=> ADP + 4-Methyl-5-(2-phosphooxyethyl)thiazole (R04448, EC 2.7.1.50). Catalysed by hydroxyethylthiazole kinase: BMG03_05650.
2) New starting compound: 4-Amino-5-hydroxymethyl-2-methylpyrimidine => 4-Amino-2-methyl-5-(phosphooxymethyl)pyrimidine. ATP + 4-Amino-5-hydroxymethyl-2-methylpyrimidine <=> ADP + 4-Amino-2-methyl-5-(phosphooxymethyl)pyrimidine (R03471, EC 2.7.1.49). Catalysed by hydroxymethylpyrimidine/phosphomethylpyrimidine kinase: BMG03_05660.
3) 4-Amino-2-methyl-5-(phosphooxymethyl)pyrimidine => 4-Amino-5-hydroxymethyl-2-methylpyrimidine diphosphate. ATP + 4-Amino-2-methyl-5-(phosphooxymethyl)pyrimidine <=> ADP + 4-Amino-5-hydroxymethyl-2-methylpyrimidine diphosphate (R04509, EC 2.7.4.7). Catalysed by hydroxymethylpyrimidine/phosphomethylpyrimidine kinase: BMG03_05660.
4) 4-Amino-5-hydroxymethyl-2-methylpyrimidine diphosphate + 4-Methyl-5-(2-phosphooxyethyl)thiazole => Thiamin monophosphate. 4-Amino-5-hydroxymethyl-2-methylpyrimidine diphosphate + 4-Methyl-5-(2-phosphooxyethyl)thiazole <=> Diphosphate + Thiamin monophosphate (R03223, EC 2.5.1.3). Catalysed by thiamine-phosphate pyrophosphorylase: BMG03_04350, BMG03_05655, BMG03_11605.

[Thiamine biosynthesis, prokaryotes, AIR (+ DXP/glycine) => TMP/TPP (module M00895, partly present)]
1) Sulfur-carrier protein => Adenylyl-[sulfur-carrier protein]. Reaction R07459. No gene is listed for this step.
2) Adenylyl-[sulfur-carrier protein] => Thiocarboxy-[sulfur-carrier protein]. Reaction R07461. No gene is listed for this step.
3) New starting compound: Glycine => Iminoglycine. Glycine + Oxygen <=> Iminoglycine + Hydrogen peroxide (R07463, EC 1.4.3.19). Catalysed by glycine oxidase: BMG03_03175, BMG03_04335.
4) 1-Deoxy-D-xylulose 5-phosphate + Iminoglycine + Thiocarboxy-[sulfur-carrier protein] => 2-[(2R,5Z)-2-Carboxy-4-methylthiazol-5(2H)-ylidene]ethyl phosphate. 1-Deoxy-D-xylulose 5-phosphate + Iminoglycine + Thiocarboxy-[sulfur-carrier protein] <=> 2-[(2R,5Z)-2-Carboxy-4-methylthiazol-5(2H)-ylidene]ethyl phosphate + Sulfur-carrier protein + 2 H2O (R10247, EC 2.8.1.10). Catalysed by thiazole synthase: BMG03_04345.
5) 2-[(2R,5Z)-2-Carboxy-4-methylthiazol-5(2H)-ylidene]ethyl phosphate => 2-(2-Carboxy-4-methylthiazol-5-yl)ethyl phosphate. Reaction R09977. No gene is listed for this step.
6) New starting compound: Aminoimidazole ribotide => 4-Amino-2-methyl-5-(phosphooxymethyl)pyrimidine. Aminoimidazole ribotide + S-Adenosyl-L-methionine <=> 4-Amino-2-methyl-5-(phosphooxymethyl)pyrimidine + 5'-Deoxyadenosine + L-Methionine + Formate + CO (R03472, EC 4.1.99.17). Catalysed by phosphomethylpyrimidine synthase: BMG03_04330.
7) 4-Amino-2-methyl-5-(phosphooxymethyl)pyrimidine => 4-Amino-5-hydroxymethyl-2-methylpyrimidine diphosphate. Reaction R04509 (BMG03_05660), as in step 3 of module M00899.
8) 4-Amino-5-hydroxymethyl-2-methylpyrimidine diphosphate + 2-(2-Carboxy-4-methylthiazol-5-yl)ethyl phosphate => Thiamin monophosphate. 4-Amino-5-hydroxymethyl-2-methylpyrimidine diphosphate + 2-(2-Carboxy-4-methylthiazol-5-yl)ethyl phosphate <=> Thiamin monophosphate + Diphosphate + CO2 (R10712, EC 2.5.1.3). Catalysed by thiamine-phosphate pyrophosphorylase: BMG03_04350, BMG03_05655, BMG03_11605.
9) Thiamin monophosphate => Thiamin diphosphate. Reaction R00617. No gene is listed for this step.

[Further reactions]
* Thiamine => Thiamin diphosphate. ATP + Thiamine <=> AMP + Thiamin diphosphate (R00619, EC 2.7.6.2). Catalysed by thiamine pyrophosphokinase: BMG03_07180.
* Thiamin diphosphate => Thiamin triphosphate. Thiamin diphosphate + ADP <=> Thiamin triphosphate + AMP (R11319, EC 2.7.4.3). Catalysed by adenylate kinase: BMG03_03860, BMG03_16680.
* Thiamine => 4-Amino-5-hydroxymethyl-2-methylpyrimidine + 5-(2-Hydroxyethyl)-4-methylthiazole. Thiamine + H2O <=> 4-Amino-5-hydroxymethyl-2-methylpyrimidine + 5-(2-Hydroxyethyl)-4-methylthiazole + H+ (R02133, EC 3.5.99.2). Catalysed by thiaminase (transcriptional activator TenA): BMG03_05665.
* 4-Amino-5-aminomethyl-2-methylpyrimidine => 4-Amino-5-hydroxymethyl-2-methylpyrimidine. 4-Amino-5-aminomethyl-2-methylpyrimidine + H2O <=> 4-Amino-5-hydroxymethyl-2-methylpyrimidine + Ammonia (R09993, EC 3.5.99.2). Catalysed by thiaminase (transcriptional activator TenA): BMG03_05665.
* D-Glyceraldehyde 3-phosphate + Pyruvate => 1-Deoxy-D-xylulose 5-phosphate. Pyruvate + D-Glyceraldehyde 3-phosphate <=> 1-Deoxy-D-xylulose 5-phosphate + CO2 (R05636, EC 2.2.1.7). Catalysed by 1-deoxy-D-xylulose-5-phosphate synthase: BMG03_00810.
* [Enzyme]-cysteine + L-Cysteine => [Enzyme]-S-sulfanylcysteine. [Enzyme]-cysteine + L-Cysteine <=> [Enzyme]-S-sulfanylcysteine + L-Alanine (R07460, EC 2.8.1.7). Catalysed by cysteine desulfurase: BMG03_11130.

[Modules complete in this genome]
* Thiamine salvage pathway, HMP/HET => TMP (M00899)
